EMBL GEMs Labrenzia alexandrii DFL 11: Folate Metabolism
Organism: Labrenzia alexandrii DFL 11
14 reactions and 11 genes.
The model file names no subsystems; reactions are grouped by the subsystem or pathway that their identifiers have in BiGG, VMH, KEGG or MetaCyc, so a group may be only a fragment of its pathway.

- Glycolaldehyde + H2O + NAD+ => Glycolate + 2 H+ + NADH in the cytosol. Glycolaldehyde dehydrogenase (EC 1.2.1.21), encoded by WP_008192541.1.
- ATP + 2 Amino 4 hydroxy 6 hydroxymethyl 7 8 dihydropteridine => AMP + H+ + 2 Amino 4 hydroxy 6 hydroxymethyl 7 8 dihydropteridine diphosphate in the cytosol. 2-amino-4-hydroxy-6-hydroxymethyldihydropteridine diphosphokinase, encoded by WP_050776008.1.
- 4-Aminobenzoate + 2 Amino 4 hydroxy 6 hydroxymethyl 7 8 dihydropteridine diphosphate => Dihydropteroate + Diphosphate in the cytosol. Dihydropteroate synthase (EC 2.5.1.15), encoded by WP_050776008.1 or WP_081450628.1.
- 5,10-Methylenetetrahydrofolate + NADP+ <=> 5,10-Methenyltetrahydrofolate + NADPH in the cytosol. Methylenetetrahydrofolate dehydrogenase (NADP) (EC 1.5.1.5), encoded by WP_008195602.1.
- H2O + 5,10-Methenyltetrahydrofolate <=> 10-Formyltetrahydrofolate + H+ in the cytosol. Methenyltetrahydrofolate cyclohydrolase (EC 3.5.4.9), encoded by WP_008195602.1 or WP_040451819.1.
- 10-Formyltetrahydrofolate + H2O => Formate + H+ + 5,6,7,8-Tetrahydrofolate in the cytosol. Formyltetrahydrofolate deformylase (EC 3.5.1.10), encoded by WP_008191544.1.
- ATP + Formate + 5,6,7,8-Tetrahydrofolate => 10-Formyltetrahydrofolate + ADP + Phosphate in the cytosol. Formate-tetrahydrofolate ligase (EC 6.3.4.3), encoded by WP_040451819.1.
- H2O + 5,10-Methenyltetrahydrofolate => 5-Formyltetrahydrofolate + H+ in the cytosol. Tetrahydrofolate aminomethyltransferase (EC 2.1.2.10), encoded by WP_008196012.1.
- 5-Formyltetrahydrofolate + H+ => H2O + 5,10-Methenyltetrahydrofolate in the cytosol. Aminomethyltransferase (EC 2.1.2.10), encoded by WP_040450960.1.
- 5-Formyltetrahydrofolate + ATP => ADP + 5,10-Methenyltetrahydrofolate + Phosphate in the cytosol. 5 formethyltetrahydrofolate cyclo ligase (EC 6.3.3.2), encoded by WP_008188888.1.
- 2 H+ + 5,10-Methylenetetrahydrofolate + NADH => 5-Methyltetrahydrofolate + NAD+ in the cytosol. 5,10-methylenetetrahydrofolate reductase (NADH) (EC 1.5.1.20), encoded by WP_040451680.1.
- H+ + 5,10-Methylenetetrahydrofolate + NADH => 5-Methyltetrahydrofolate + NAD+ in the cytosol. 5,10-methylenetetrahydrofolate reductase (NADH) (EC 1.5.1.20), encoded by WP_040451680.1.
- 7,8-Dihydrofolate + NADP+ <=> NADPH + Folate in the cytosol. Dihydrofolate reductase, no gene assigned.
- NADPH + Folate => 7,8-Dihydrofolate + NADP+ in the cytosol. Folate reductase (EC 1.5.1.3), encoded by WP_040450805.1.

Genes: WP_050776008.1, WP_081450628.1, WP_040450805.1, WP_040450960.1, WP_008188888.1, WP_008191544.1, WP_040451819.1, WP_008192541.1, WP_008195602.1, WP_040451680.1, WP_008196012.1